Lipopolysaccharide biosynthesis in Polynucleobacter wuianus

Class: Bacterial outer membrane biogenesis. Proteins placed by automatic annotation (unreviewed entries).

Member: 3-deoxy-8-phosphooctulonate synthase (EC 2.5.1.55). Genes: kdsA (A8O14_05305, A0A191UF87)
  D-arabinose 5-phosphate + phosphoenolpyruvate + H2O = 3-deoxy-alpha-D-manno-2-octulosonate-8-phosphate + phosphate [RHEA:14053]
